S-adenosyl-L-methionine biosynthesis in Pseudidiomarina insulisalsae

Class: Amino-acid biosynthesis. Proteins placed by automatic annotation (unreviewed entries).

Sub-pathway: S-adenosyl-L-methionine from L-methionine
Step 1 of 1: methionine adenosyltransferase (EC 2.5.1.6). Genes: metK (CWI71_09740, A0A432YCV3)
  L-methionine + ATP + H2O = S-adenosyl-L-methionine + phosphate + diphosphate [RHEA:21080]
